A KEGG organism pathway
Organism: Streptococcus vestibularis (Prokaryotes > Bacteria > Bacilli > Streptococcus)
Genes are placed on KEGG's reference pathway by orthology. The organism may not use every step.

[Reaction sequence 1 (genes listed for only part of it)]
Step 1: CO2 + D-Ribulose 1,5-bisphosphate => 3-Phospho-D-glycerate. Reaction R00024. No gene is listed for this step.
Step 2: 3-Phospho-D-glycerate => 3-Phospho-D-glyceroyl phosphate. ATP + 3-Phospho-D-glycerate <=> ADP + 3-Phospho-D-glyceroyl phosphate (R01512, EC 2.7.2.3). Catalysed by phosphoglycerate kinase: pgk (NCTC12167_01719).
Step 3: 3-Phospho-D-glyceroyl phosphate => D-Glyceraldehyde 3-phosphate. D-Glyceraldehyde 3-phosphate + Orthophosphate + NAD+ <=> 3-Phospho-D-glyceroyl phosphate + NADH + H+ (R01061, EC 1.2.1.12). Catalysed by glyceraldehyde 3-phosphate dehydrogenase (phosphorylating): gapA (NCTC12167_01721).
Step 4: D-Glyceraldehyde 3-phosphate <=> Glycerone phosphate (R01015, EC 5.3.1.1). Catalysed by triosephosphate isomerase (TIM): tpiA (NCTC12167_00531).
Step 5: D-Glyceraldehyde 3-phosphate + Glycerone phosphate => D-Fructose 1,6-bisphosphate. D-Fructose 1,6-bisphosphate <=> Glycerone phosphate + D-Glyceraldehyde 3-phosphate (R01068, EC 4.1.2.13). Catalysed by fructose-bisphosphate aldolase, class II: fbaA (NCTC12167_01836).
Step 6: D-Fructose 1,6-bisphosphate => D-Fructose 6-phosphate. Reaction R00762. No gene is listed for this step.
Step 7: D-Fructose 6-phosphate + D-Glyceraldehyde 3-phosphate <=> D-Erythrose 4-phosphate + D-Xylulose 5-phosphate (R01067, EC 2.2.1.1). Catalysed by transketolase: tkt (NCTC12167_00337).
Step 8: D-Erythrose 4-phosphate + Glycerone phosphate => Sedoheptulose 1,7-bisphosphate. Sedoheptulose 1,7-bisphosphate <=> Glycerone phosphate + D-Erythrose 4-phosphate (R01829, EC 4.1.2.13). Catalysed by fructose-bisphosphate aldolase, class II: fbaA.
Step 9: From the product of step 7: D-Erythrose 4-phosphate + D-Fructose 6-phosphate => Sedoheptulose 7-phosphate + D-Glyceraldehyde 3-phosphate. Reaction R08575. No gene is listed for this step.
Step 10: From the product of step 8: Sedoheptulose 1,7-bisphosphate => Sedoheptulose 7-phosphate. Reaction R01845. No gene is listed for this step.
Step 11: Sedoheptulose 7-phosphate + D-Glyceraldehyde 3-phosphate <=> D-Ribose 5-phosphate + D-Xylulose 5-phosphate (R01641, EC 2.2.1.1). Catalysed by transketolase: tkt.
Step 12: D-Ribose 5-phosphate <=> D-Ribulose 5-phosphate (R01056, EC 5.3.1.6). Catalysed by ribose 5-phosphate isomerase A: rpiA (NCTC12167_01042).
Step 13: From the product of step 11: D-Xylulose 5-phosphate => D-Ribulose 5-phosphate. D-Ribulose 5-phosphate <=> D-Xylulose 5-phosphate (R01529, EC 5.1.3.1). Catalysed by ribulose-phosphate 3-epimerase: rpe (NCTC12167_01729).
Step 14: D-Ribulose 5-phosphate => D-Ribulose 1,5-bisphosphate. Reaction R01523. No gene is listed for this step.

[Further reactions]
* Phosphoenolpyruvate => Oxaloacetate. Orthophosphate + Oxaloacetate <=> H2O + Phosphoenolpyruvate + CO2 (R00345, EC 4.1.1.31). Catalysed by phosphoenolpyruvate carboxylase: ppc (NCTC12167_00759).

[Compounds on the reference map, across all species]
H2O; CO2; Pyruvate; Oxaloacetate; L-Alanine; L-Aspartate; Phosphoenolpyruvate; D-Fructose 6-phosphate; Glycerone phosphate; D-Ribose 5-phosphate; D-Glyceraldehyde 3-phosphate; (S)-Malate; 3-Phospho-D-glycerate; D-Ribulose 5-phosphate; D-Xylulose 5-phosphate; 3-Phospho-D-glyceroyl phosphate; D-Erythrose 4-phosphate; D-Fructose 1,6-bisphosphate; Sedoheptulose 1,7-bisphosphate; D-Ribulose 1,5-bisphosphate; Sedoheptulose 7-phosphate

This pathway is Carbon fixation in photosynthetic organisms - Streptococcus vestibularis.
KEGG pathway svb00710
Class: Metabolism > Energy metabolism

[Related pathways]
* Glycolysis / Gluconeogenesis; Phenylalanine, tyrosine and tryptophan biosynthesis; Glyoxylate and dicarboxylate metabolism; Other carbon fixation pathways
